Organism: Helianthus annuus
Source: MapMan bin assignment (PLAZA 5.0)

Genes assigned to this bin (2):
- HanXRQChr01g0023971
- HanXRQChr08g0229761

MapMan bin: Cellular respiration > oxidative phosphorylation > cytochrome c oxidase complex > accessory assembly components > component COX16
Identifier: 2.4.5.2.4
Parent bin: Cellular respiration > oxidative phosphorylation > cytochrome c oxidase complex > accessory assembly components
